Thiamine diphosphate biosynthesis in Alitibacter langaaensis DSM 22999

Class: Cofactor biosynthesis. Proteins placed by automatic annotation (unreviewed entries).

Sub-pathway: 4-methyl-5-(2-phosphoethyl)-thiazole from 5-(2-hydroxyethyl)-4-methylthiazole
Step 1 of 1: hydroxyethylthiazole kinase (EC 2.7.1.50). Genes: thiM (C8D76_10455, A0A2U0T8K2)
  5-(2-hydroxyethyl)-4-methylthiazole + ATP = 4-methyl-5-(2-phosphooxyethyl)-thiazole + ADP + H(+) [RHEA:24212]

Sub-pathway: thiamine phosphate from 4-amino-2-methyl-5-diphosphomethylpyrimidine and 4-methyl-5-(2-phosphoethyl)-thiazole
Step 1 of 1: thiamine phosphate synthase (EC 2.5.1.3). Genes: thiE (C8D76_10453, A0A2U0T8B8)
  4-methyl-5-(2-phosphooxyethyl)-thiazole + 4-amino-2-methyl-5-(diphosphooxymethyl)pyrimidine + H(+) = thiamine phosphate + diphosphate [RHEA:22328]
  2-(2-carboxy-4-methylthiazol-5-yl)ethyl phosphate + 4-amino-2-methyl-5-(diphosphooxymethyl)pyrimidine + 2 H(+) = thiamine phosphate + CO2 + diphosphate [RHEA:47848]
  2-[(2R,5Z)-2-carboxy-4-methylthiazol-5(2H)-ylidene]ethyl phosphate + 4-amino-2-methyl-5-(diphosphooxymethyl)pyrimidine + 2 H(+) = thiamine phosphate + CO2 + diphosphate [RHEA:47844]

Not placed at a step:
Member: tRNA uracil 4-sulfurtransferase (EC 2.8.1.4). Genes: thiI (C8D76_103193, A0A2U0TAN6)
  [ThiI sulfur-carrier protein]-S-sulfanyl-L-cysteine + a uridine in tRNA + 2 reduced [2Fe-2S]-[ferredoxin] + ATP + H(+) = [ThiI sulfur-carrier protein]-L-cysteine + a 4-thiouridine in tRNA + 2 oxidized [2Fe-2S]-[ferredoxin] + AMP + diphosphate [RHEA:24176]
  [ThiS sulfur-carrier protein]-C-terminal Gly-Gly-AMP + S-sulfanyl-L-cysteinyl-[cysteine desulfurase] + AH2 = [ThiS sulfur-carrier protein]-C-terminal-Gly-aminoethanethioate + L-cysteinyl-[cysteine desulfurase] + A + AMP + 2 H(+) [RHEA:43340]
Other members. Genes: C8D76_10454 (A0A2U0T8A4)
